Organism: Trifolium pratense
Source: MapMan bin assignment (PLAZA 5.0)

Subgroup 1 (1):
TPR.G6839

Trans-long-chain prenyl (1):
TPR.G23860

MapMan bin: Coenzyme metabolism > prenylquinone biosynthesis > solanesyl diphosphate synthase activities
Identifier: 7.8.2
Parent bin: Coenzyme metabolism > prenylquinone biosynthesis
Child terms with annotated genes: Coenzyme metabolism > prenylquinone biosynthesis > solanesyl diphosphate synthase activities > solanesyl diphosphate synthase (SPS1/2) (1); Coenzyme metabolism > prenylquinone biosynthesis > solanesyl diphosphate synthase activities > trans-long-chain prenyl diphosphate synthase (PPPS) (1)
